Acetyl-CoA biosynthesis in Rhodococcus equi 103S

Class: Metabolic intermediate biosynthesis. Proteins placed by automatic annotation (unreviewed entries).

Sub-pathway: acetyl-CoA from acetate
Step 1 of 2: acetate kinase (EC 2.7.2.1). Genes: ackA (REQ_39180, A0A3S5YBE1)
  acetate + ATP = acetyl phosphate + ADP [RHEA:11352]
Step 2 of 2: phosphate acetyltransferase (EC 2.3.1.8). Genes: REQ_39190 (A0A3S5YBL0)
  acetyl-CoA + phosphate = acetyl phosphate + CoA [RHEA:19521]
